Ubiquinone and other terpenoid-quinone biosynthesis - Pan troglodytes (chimpanzee)
KEGG pathway ptr00130
Organism: Pan troglodytes (chimpanzee) (Eukaryotes > Animals > Mammals > Primates)
Projected from a reference pathway through KEGG orthologs, so not all of it need apply to this organism.
Class: Metabolism > Metabolism of cofactors and vitamins

Ubiquinone (UQ), also called coenzyme Q, and plastoquinone (PQ) are electron carriers in oxidative phosphorylation and photosynthesis, respectively. The quinoid nucleus of ubiquinone is derived from the shikimate pathway; 4-hydroxybenzoate is directly formed from chorismate in bacteria, while it can be formed from either chorismate or tyrosine in yeast. The following biosynthesis of terpenoid moiety involves reactions of prenylation, decarboxylation, and three hydroxylations alternating with three methylations. The order of these reactions are somewhat different between bacteria and yeast. Phylloquinone (vitamin K1), menaquinone (vitamin K2), and tocopherol (vitamin E) are fat-soluble vitamins. Phylloquinone is a compound present in all photosynthetic plants serving as a cofactor for photosystem I-mediated electron transport. Menaquinone is an obligatory component of the electron-transfer pathway in bacteria.

Ubiquinone biosynthesis, eukaryotes, 4-hydroxybenzoate + polyprenyl-PP => ubiquinone (module M00128, partly present)
1. 4-Hydroxybenzoate + all-trans-Polyprenyl diphosphate => 4-Hydroxy-3-polyprenylbenzoate. all-trans-Polyprenyl diphosphate + 4-Hydroxybenzoate <=> 4-Hydroxy-3-polyprenylbenzoate + Diphosphate (R05000, EC 2.5.1.39). Catalysed by 4-hydroxybenzoate polyprenyltransferase: COQ2 (471210).
2. 4-Hydroxy-3-polyprenylbenzoate => 3,4-Dihydroxy-5-polyprenylbenzoate. 4-Hydroxy-3-polyprenylbenzoate + 2 Reduced [2Fe-2S] ferredoxin + Oxygen + 2 H+ <=> 3,4-Dihydroxy-5-polyprenylbenzoate + 2 Oxidized [2Fe-2S] ferredoxin + H2O (R08770, EC 1.14.15.45). Catalysed by 4-hydroxy-3-polyprenylbenzoate 5-hydroxylase / 2-methoxy-6-polyprenylphenol 4-hydroxylase: COQ6 (740390).
3. 3,4-Dihydroxy-5-polyprenylbenzoate => 3-Methoxy-4-hydroxy-5-polyprenylbenzoate. 3,4-Dihydroxy-5-polyprenylbenzoate + S-Adenosyl-L-methionine <=> 3-Methoxy-4-hydroxy-5-polyprenylbenzoate + S-Adenosyl-L-homocysteine (R08771, EC 2.1.1.114). Catalysed by polyprenyldihydroxybenzoate methyltransferase / 3-demethylubiquinol 3-O-methyltransferase: COQ3 (472079).
4. 3-Methoxy-4-hydroxy-5-polyprenylbenzoate => 2-Polyprenyl-6-methoxyphenol. Reaction R08772. No gene is listed for this step.
5. 2-Polyprenyl-6-methoxyphenol => 2-Methoxy-6-all-trans-polyprenyl-1,4-benzoquinol. 2-Polyprenyl-6-methoxyphenol + 2 Reduced [2Fe-2S] ferredoxin + Oxygen + 2 H+ <=> 2-Methoxy-6-all-trans-polyprenyl-1,4-benzoquinol + 2 Oxidized [2Fe-2S] ferredoxin + H2O (R13426, EC 1.14.15.46). Catalysed by 4-hydroxy-3-polyprenylbenzoate 5-hydroxylase / 2-methoxy-6-polyprenylphenol 4-hydroxylase: COQ6.
6. 2-Methoxy-6-all-trans-polyprenyl-1,4-benzoquinol => 5-Methoxy-2-methyl-3-(all-trans-polyprenyl)benzene-1,4-diol. S-Adenosyl-L-methionine + 2-Methoxy-6-all-trans-polyprenyl-1,4-benzoquinol <=> S-Adenosyl-L-homocysteine + 5-Methoxy-2-methyl-3-(all-trans-polyprenyl)benzene-1,4-diol (R09737, EC 2.1.1.201). Catalysed by 2-methoxy-6-polyprenyl-1,4-benzoquinol methylase: COQ5 (452307).
7. 5-Methoxy-2-methyl-3-(all-trans-polyprenyl)benzene-1,4-diol <=> 2-Polyprenyl-3-methyl-6-methoxy-1,4-benzoquinone. Reaction R13456. No gene is listed for this step.
8. 2-Polyprenyl-3-methyl-6-methoxy-1,4-benzoquinone => 2-Polyprenyl-3-methyl-5-hydroxy-6-methoxy-1,4-benzoquinone. 2-Polyprenyl-3-methyl-6-methoxy-1,4-benzoquinone + NADH + Oxygen <=> 2-Polyprenyl-3-methyl-5-hydroxy-6-methoxy-1,4-benzoquinone + NAD+ + H2O (R13408, EC 1.14.13.253). Catalysed by 3-demethoxyubiquinone 3-hydroxylase (NADH): COQ7 (740917).
9. 2-Polyprenyl-3-methyl-5-hydroxy-6-methoxy-1,4-benzoquinone <=> Ubiquinone. 2-Polyprenyl-3-methyl-5-hydroxy-6-methoxy-1,4-benzoquinone + S-Adenosyl-L-methionine <=> Ubiquinone + S-Adenosyl-L-homocysteine (R08781, EC 2.1.1.64). Catalysed by polyprenyldihydroxybenzoate methyltransferase / 3-demethylubiquinol 3-O-methyltransferase: COQ3.

Further reactions
- 5-Methoxy-2-methyl-3-(all-trans-polyprenyl)benzene-1,4-diol => 3-Demethylubiquinol. 5-Methoxy-2-methyl-3-(all-trans-polyprenyl)benzene-1,4-diol + Reduced acceptor + Oxygen <=> 3-Demethylubiquinol + Acceptor + H2O (R12067, EC 1.14.99.60). Catalysed by 3-demethoxyubiquinol 3-hydroxylase: COQ7.
- Phylloquinol => Vitamin K1 epoxide. Gla protein + Vitamin K1 epoxide + H2O <=> Gla protein precursor + Phylloquinol + CO2 + Oxygen (R05144, EC 4.1.1.90). Catalysed by vitamin K-dependent gamma-carboxylase: GGCX (459364).
- Vitamin K1 epoxide => Phylloquinone. Phylloquinone + Oxidized dithiothreitol + H2O <=> Vitamin K1 epoxide + Dithiothreitol (R03511, EC 1.17.4.4). Catalysed by vitamin-K-epoxide reductase (warfarin-sensitive): VKORC1 (100610370), VKORC1L1 (472396).
- Phylloquinone => Phylloquinol. Phylloquinone + NADH + H+ <=> Phylloquinol + NAD+ (R03816, EC 1.6.5.2). Catalysed by NAD(P)H dehydrogenase (quinone): NQO1 (468012).
- Links 2-Polyprenyl-3-methyl-6-methoxy-1,4-benzoquinone and 2-Polyprenyl-3-methyl-5-hydroxy-6-methoxy-1,4-benzoquinone. 2-Polyprenyl-3-methyl-6-methoxy-1,4-benzoquinone + Reduced acceptor + Oxygen <=> 2-Polyprenyl-3-methyl-5-hydroxy-6-methoxy-1,4-benzoquinone + Acceptor + H2O (R08775, EC 1.14.13.-). Catalysed by 3-demethoxyubiquinol 3-hydroxylase: COQ7.
- Menaquinol => 2,3-Epoxymenaquinone. 2,3-Epoxymenaquinone + Gla protein + H2O <=> Menaquinol + Gla protein precursor + CO2 + Oxygen (R09991, EC 4.1.1.90). Catalysed by vitamin K-dependent gamma-carboxylase: GGCX.
- 2,3-Epoxymenaquinone => Menaquinone. 2,3-Epoxymenaquinone + Dithiothreitol <=> Menaquinone + Oxidized dithiothreitol + H2O (R09992, EC 1.17.4.4). Catalysed by vitamin-K-epoxide reductase (warfarin-sensitive): VKORC1, VKORC1L1.
- Menaquinone => Menaquinol. Menaquinone + H+ + NADH <=> Menaquinol + NAD+ (R02964, EC 1.6.5.2). Catalysed by NAD(P)H dehydrogenase (quinone): NQO1.
- L-Tyrosine => 3-(4-Hydroxyphenyl)pyruvate. L-Tyrosine + 2-Oxoglutarate <=> 3-(4-Hydroxyphenyl)pyruvate + L-Glutamate (R00734, EC 2.6.1.5). Catalysed by tyrosine aminotransferase: TAT (454227).
- 3-(4-Hydroxyphenyl)pyruvate => Homogentisate. 3-(4-Hydroxyphenyl)pyruvate + Oxygen <=> Homogentisate + CO2 (R02521, EC 1.13.11.27). Catalysed by 4-hydroxyphenylpyruvate dioxygenase: HPD (473296).
- 2-Hexaprenyl-3-methyl-5-hydroxy-6-methoxy-1,4-benzoquinone => Ubiquinone. 2-Hexaprenyl-3-methyl-5-hydroxy-6-methoxy-1,4-benzoquinone + S-Adenosyl-L-methionine <=> Ubiquinone-6 + S-Adenosyl-L-homocysteine (R02175, EC 2.1.1.64). Catalysed by polyprenyldihydroxybenzoate methyltransferase / 3-demethylubiquinol 3-O-methyltransferase: COQ3.
- S-Adenosyl-L-methionine + 3-Demethylubiquinone-9 <=> S-Adenosyl-L-homocysteine + Ubiquinone-9 (R07235, EC 2.1.1.64). Catalysed by polyprenyldihydroxybenzoate methyltransferase / 3-demethylubiquinol 3-O-methyltransferase: COQ3.
- 2-Polyprenyl-6-methoxyphenol + Oxygen <=> 2-Polyprenyl-6-methoxy-1,4-benzoquinone + H2O (R08773, EC 1.14.13.-). Catalysed by 4-hydroxy-3-polyprenylbenzoate 5-hydroxylase / 2-methoxy-6-polyprenylphenol 4-hydroxylase: COQ6.
- 2-Polyprenyl-6-methoxy-1,4-benzoquinone + S-Adenosyl-L-methionine <=> 2-Polyprenyl-3-methyl-6-methoxy-1,4-benzoquinone + S-Adenosyl-L-homocysteine (R08774). Catalysed by 2-methoxy-6-polyprenyl-1,4-benzoquinol methylase: COQ5.
